L-proline degradation into L-glutamate in Streptomyces dangxiongensis

Class: Amino-acid degradation. Proteins placed by automatic annotation (unreviewed entries).

Sub-pathway: L-glutamate from L-proline
Step 1 of 2: proline dehydrogenase (EC 1.5.5.2). Genes: D9753_10445 (A0A3G2JAB7)
  L-proline + a quinone = (S)-1-pyrroline-5-carboxylate + a quinol + H(+) [RHEA:23784]
Step 2 of 2: L-glutamate gamma-semialdehyde dehydrogenase (EC 1.2.1.88). Genes: pruA (D9753_10440, A0A3G2JCY4)
  L-glutamate 5-semialdehyde + NAD(+) + H2O = L-glutamate + NADH + 2 H(+) [RHEA:30235]
